Heme O biosynthesis in Hasllibacter halocynthiae

Class: Porphyrin-containing compound metabolism. Proteins placed by automatic annotation (unreviewed entries).

Sub-pathway: heme O from protoheme
Step 1 of 1: heme o synthase (EC 2.5.1.141). Genes: ctaB (BCF33_1230, A0A2T0X9I7)
  heme b + (2E,6E)-farnesyl diphosphate + H2O = Fe(II)-heme o + diphosphate [RHEA:28070]
